Cationic antimicrobial peptide (CAMP) resistance - Planococcus kocurii
KEGG pathway pku01503
Organism: Planococcus kocurii (Prokaryotes > Bacteria > Bacilli > Planococcus)
The steps and any description are KEGG's general ones. This genome's genes are matched to them by orthology.
Class: Human Diseases > Drug resistance: antimicrobial

Genes:
AUO94_09910: N-acetylmuramoyl-L-alanine amidase [K01448; EC 3.5.1.28]
AUO94_11725: cell wall hydrolase [K01448; EC 3.5.1.28]
AUO94_03810: hypothetical protein [K01448; EC 3.5.1.28]
AUO94_03900: serine protease [K04771; EC 3.4.21.107]
AUO94_04560: protease Do [K04771; EC 3.4.21.107]
